Urea cycle in Silanimonas lenta DSM 16282
Subsystem of AGORA2 Silanimonas lenta DSM 16282, a genome-scale metabolic model of Silanimonas lenta DSM 16282, version 2.01. It holds 6 reactions and 6 genes.

- N(2)-acetyl-L-ornithine + H2O <=> Acetate + Ornithine in the cytosol. Acetylornithine deacetylase, reversible (EC 3.5.1.14, 3.5.1.16), encoded by g.207277.CDS.797 or g.207277.CDS.1395. MetaNetX MNXR30607.
- H+ + Ornithine => CO2 + Putrescine in the cytosol. Ornithine Decarboxylase (EC 4.1.1.17), encoded by g.207277.CDS.1533. Rhea 22967; KEGG R00670; MetaNetX MNXR102209.
- S-Adenosylmethioninamine + Putrescine => 5-Methylthioadenosine + H+ + Spermidine in the cytosol. Spermidine Synthase (EC 2.5.1.16), encoded by g.207277.CDS.2165. KEGG R01920; MetaNetX MNXR95860.
- 2-acetamido-5-oxopentanoate + NADP+ + phosphate <=> N-acetyl-L-gamma-glutamyl phosphate(3-) + H+ + NADPH in the cytosol. N-acetyl-g-glutamyl-phosphate reductase (EC 1.2.1.38), encoded by g.207277.CDS.66. MetaNetX MNXR571.
- L-arginine + H2O => Ornithine + Urea in the cytosol. Arginase (EC 3.5.3.1), encoded by g.207277.CDS.1307. Rhea 20572; KEGG R00551; MetaNetX MNXR95945.
- L-Glutamate 5-semialdehyde => 1-Pyrroline-5-carboxylate + H2O + H+ in the cytosol. L-Glutamate 5-Semialdehyde Dehydratase (Spontaneous), no gene assigned. Rhea 28237; KEGG R03314; MetaNetX MNXR99897.

Genes: g.207277.CDS.797, g.207277.CDS.1395, g.207277.CDS.66, g.207277.CDS.1307, g.207277.CDS.1533, g.207277.CDS.2165